Organism: Oryza brachyantha
Source: MapMan bin assignment (PLAZA 5.0)

Genes assigned to this bin (1):
- OB10G19490

MapMan bin: Protein biosynthesis > ribosome biogenesis > large ribosomal subunit (LSU) > LSU processome > pre-60S ribosomal subunit nuclear export > ATP-dependent export factor (MDN1)
Identifier: 17.1.2.2.2.4
Parent bin: Protein biosynthesis > ribosome biogenesis > large ribosomal subunit (LSU) > LSU processome > pre-60S ribosomal subunit nuclear export
